Pathway: ABC transporters - Acidiphilium cryptum
KEGG pathway acr02010
Organism: Acidiphilium cryptum (Prokaryotes > Bacteria > Alphaproteobacteria > Acidiphilium)
The steps and any description are KEGG's general ones. This genome's genes are matched to them by orthology.
Class: Environmental Information Processing > Membrane transport

## Interactions and regulation (reference wiring, genes placed by orthology)
* Orthophosphate is linked to the complex of Acry_2949 [pstB] + Acry_1917 [pstA] + Acry_1916 [pstC] + Acry_1915 [pstS] (relation type not given).
* Molybdate/Tungstate is linked to the complex of Acry_0009 [wtpB] + Acry_0010 [wtpA] (relation type not given).
* Lipopolysaccharide is linked to the complex of Acry_0742 [wzt] + Acry_0741 [wzm] (relation type not given).
* Spermidine/Putrescine is linked to the complex of Acry_0542 [potA] + Acry_0541 [potB] + Acry_0540 [potC] + Acry_0539 [potD] (relation type not given).
* Fe3+ is linked to the complex of Acry_0299 [afuC] + Acry_0298 [afuB] + Acry_0297 [afuA]/Acry_0256 [afuA] (relation type not given).
* Lipoprotein is linked to the complex of Acry_0941 [lolD] + Acry_0940 [lolC_E_F] (relation type not given).
* Lipopolysaccharide is linked to the complex of Acry_1673 [lptB] + Acry_2627 [lptG] + Acry_2628 [lptF] (relation type not given).
* Heme is linked to the complex of Acry_0213 [ccmA] + Acry_0214 [ccmB] + Acry_2852 [ccmC] (relation type not given).
* Maltose/Maltodextrin is linked to Acry_0462 [malK] group (Acry_0462 [malK], Acry_2569 [msmX], Acry_1655 [msmX], Acry_2570 [msmX]) (relation type not given).
* Betaine/Choline/L-Proline is linked to the complex of Acry_0989 [proV] + Acry_0988 [proW] + Acry_0987 [proX]/Acry_0690 [proX] (relation type not given).
* Galactose oligosaccharide/Cyclomaltodextrin/Maltodextrin is linked to Acry_0462 [malK] group (relation type not given).
* L-Valine/L-Leucine/L-Isoleucine is linked to the complex of Acry_0356 [livF] group (Acry_0356 [livF], Acry_3093 [livF], Acry_1048 [livF], Acry_1863 [livF], Acry_2929 [livF], Acry_3456 [livF], Acry_2201 [livF]) + Acry_1864 [livG] group (Acry_1864 [livG], Acry_3094 [livG], Acry_2928 [livG], Acry_1049 [livG], Acry_2202 [livG], Acry_3457 [livG], Acry_0357 [livG]) + Acry_3094 [livG] group (Acry_1864 [livG], Acry_3094 [livG], Acry_1050 [livM], Acry_2203 [livM], Acry_0358 [livM], Acry_0484 [livM], Acry_2932 [livM], Acry_3458 [livM]) + Acry_2931 [livH] group (Acry_2931 [livH], Acry_0483 [livH], Acry_2204 [livH], Acry_0359 [livH], Acry_1865 [livH], Acry_3095 [livH], Acry_1051 [livH], Acry_3459 [livH]) + Acry_2930 [livK] group (Acry_2930 [livK], Acry_0482 [livK], Acry_1322 [livK], Acry_0360 [livK], Acry_3096 [livK], Acry_1866 [livK], Acry_2866 [livK], Acry_1052 [livK], Acry_2205 [livK], Acry_3460 [livK]) (relation type not given).
* Melibiose/Raffinose/Isomaltotriose is linked to Acry_2569 [msmX]/Acry_1655 [msmX]/Acry_2570 [msmX] (relation type not given).
* Mannitol/D-Sorbitol is linked to the complex of Acry_0462 [malK] group + Acry_0461 [smoG] + Acry_0460 [smoF] + Acry_0459 [smoE] (relation type not given).
* Sucrose/Maltose/alpha,alpha-Trehalose is linked to Acry_2569 [msmX]/Acry_1655 [msmX]/Acry_2570 [msmX] (relation type not given).
* alpha,alpha-Trehalose/Maltose is linked to Acry_0462 [malK] (relation type not given).
* Cellobiose is linked to Acry_2569 [msmX]/Acry_1655 [msmX]/Acry_2570 [msmX] (relation type not given).
* alpha-1,5-L-Arabinobiose/alpha-1,5-L-Arabinotriose/alpha-1,5-L-Arabinotetraose is linked to Acry_2569 [msmX]/Acry_1655 [msmX]/Acry_2570 [msmX] (relation type not given).
* Chitobiose is linked to Acry_2569 [msmX]/Acry_1655 [msmX]/Acry_2570 [msmX] (relation type not given).
* Phospholipid is linked to the complex of Acry_3016 [mlaF]/Acry_2869 [mlaF] + Acry_3017 [mlaE]/Acry_2870 [mlaE] + Acry_0221 [mlaC]/Acry_1834 [mlaC] + Acry_0171 [mlaD]/Acry_3015 [mlaD] (relation type not given).
* D-Glucose/D-Mannose is linked to Acry_2569 [msmX]/Acry_1655 [msmX]/Acry_2570 [msmX] (relation type not given).
* D-Xylose is linked to the complex of Acry_1972 [xylG] + Acry_1971 [xylH] + Acry_1973 [xylF] (relation type not given).
* AI-2/D-Ribose/D-Xylose is linked to the complex of Acry_1593 [rbsA] group (Acry_1593 [rbsA], Acry_0504 [rbsA], Acry_1140 [rbsA], Acry_2781 [rbsA], Acry_2594 [rbsA], Acry_1854 [rbsA]) + Acry_1602 [rbsC] group (Acry_1602 [rbsC], Acry_1852 [rbsC], Acry_2783 [rbsC], Acry_1594 [rbsC], Acry_1365 [rbsC], Acry_0505 [rbsC], Acry_2592 [rbsC], Acry_1139 [rbsC], Acry_1138 [rbsC], Acry_2782 [rbsC], Acry_2593 [rbsC], Acry_1072 [rbsC], Acry_1071 [rbsC]) + Acry_1601 [rbsB] group (Acry_1601 [rbsB], Acry_1595 [rbsB], Acry_1853 [rbsB], Acry_2595 [rbsB], Acry_1366 [rbsB], Acry_2780 [rbsB], Acry_0503 [rbsB], Acry_1070 [rbsB], Acry_1141 [rbsB]) (relation type not given).
* D-Galactofuranose is linked to the complex of Acry_2239 [ytfQ]/Acry_2216 [ytfQ] + Acry_2238 [ytfR]/Acry_2215 [ytfR] + Acry_2237 [ytfT] group (Acry_2237 [ytfT], Acry_2214 [ytfT], Acry_2236 [ytfT], Acry_2213 [ytfT]) (relation type not given).
* D-Fructose is linked to the complex of Acry_2607 [frcA]/Acry_1600 [frcA] + Acry_2606 [frcC] + Acry_2605 [frcB] (relation type not given).
* D-Rhamnose is linked to the complex of Acry_2984 [rhaT] + Acry_2982 [rhaQ] + Acry_2983 [rhaP] + Acry_2985 [rhaS] (relation type not given).
* Erythritol is linked to the complex of Acry_1064 [eryE] + Acry_1063 [eryF] + Acry_1062 [eryG] (relation type not given).
* sn-Glycerol 3-phosphate is linked to the complex of Acry_3000 [ugpC] + Acry_3001 [ugpE] + Acry_3002 [ugpA] + Acry_3003 [ugpB] (relation type not given).

## Genes
* Acry_0010: ABC-type molybdate transport system periplasmic component-like protein [K15495]
* Acry_0009: binding-protein-dependent transport systems inner membrane component [K15496]
* Acry_0297: ABC-type Fe3+ transport system periplasmic component-like protein [K02012]
* Acry_0256: ABC-type Fe3+ transport system periplasmic component-like protein [K02012]
* Acry_0298: ABC-type Fe3+ transport system permease component-like protein [K02011]
* Acry_0299: ABC transporter related protein [K02010; EC 7.2.2.7]
* Acry_0539: extracellular solute-binding protein, family 1 [K11069]
* Acry_0540: binding-protein-dependent transport systems inner membrane component [K11070]
* Acry_0541: binding-protein-dependent transport systems inner membrane component [K11071]
* Acry_0542: spermidine/putrescine ABC transporter ATPase subunit [K11072; EC 7.6.2.11]
* Acry_0987: Substrate-binding region of ABC-type glycine betaine transport system [K02002]
* Acry_0690: Substrate-binding region of ABC-type glycine betaine transport system [K02002]
* Acry_0988: binding-protein-dependent transport systems inner membrane component [K02001]
* Acry_0989: glycine betaine/L-proline ABC transporter, ATPase subunit [K02000; EC 7.6.2.9]
* Acry_0462: carbohydrate ABC transporter ATP-binding protein, CUT1 family [K10111; EC 7.5.2.-]
* Acry_2569: carbohydrate ABC transporter ATP-binding protein, CUT1 family [K10112; EC 7.5.2.-]
* Acry_1655: carbohydrate ABC transporter ATP-binding protein, CUT1 family [K10112; EC 7.5.2.-]
* Acry_2570: carbohydrate ABC transporter ATP-binding protein, CUT1 family [K10112; EC 7.5.2.-]
* Acry_0459: carbohydrate ABC transporter substrate-binding protein, CUT1 family [K10227]
* Acry_0460: carbohydrate ABC transporter membrane protein 1, CUT1 family [K10228]
* Acry_0461: carbohydrate ABC transporter membrane protein 2, CUT1 family [K10229]
* Acry_0221: toluene tolerance family protein [K07323]
* Acry_1834: toluene tolerance family protein [K07323]
* Acry_0171: Mammalian cell entry related domain protein [K02067]
* Acry_3015: Mammalian cell entry related domain protein [K02067]
* Acry_3017: protein of unknown function DUF140 [K02066]
* Acry_2870: protein of unknown function DUF140 [K02066]
* Acry_3016: ABC transporter related protein [K02065]
* Acry_2869: ABC transporter related protein [K02065]
* Acry_1601: monosaccharide ABC transporter substrate-binding protein, CUT2 family [K10439]
* Acry_1595: monosaccharide ABC transporter substrate-binding protein, CUT2 family [K10439]
* Acry_1853: monosaccharide ABC transporter substrate-binding protein, CUT2 family [K10439]
* Acry_2595: monosaccharide ABC transporter substrate-binding protein, CUT2 family [K10439]
* Acry_1366: monosaccharide ABC transporter substrate-binding protein, CUT2 family [K10439]
* Acry_2780: monosaccharide ABC transporter substrate-binding protein, CUT2 family [K10439]
* Acry_0503: monosaccharide ABC transporter substrate-binding protein, CUT2 family [K10439]
* Acry_1070: monosaccharide ABC transporter substrate-binding protein, CUT2 family [K10439]
* Acry_1141: monosaccharide ABC transporter substrate-binding protein, CUT2 family [K10439]
* Acry_1602: monosaccharide ABC transporter membrane protein, CUT2 family [K10440]
* Acry_1852: monosaccharide ABC transporter membrane protein, CUT2 family [K10440]
* Acry_2783: monosaccharide ABC transporter membrane protein, CUT2 family [K10440]
* Acry_1594: monosaccharide ABC transporter membrane protein, CUT2 family [K10440]
* Acry_1365: monosaccharide ABC transporter membrane protein, CUT2 family [K10440]
* Acry_0505: monosaccharide ABC transporter membrane protein, CUT2 family [K10440]
* Acry_2592: monosaccharide ABC transporter membrane protein, CUT2 family [K10440]
* Acry_1139: monosaccharide ABC transporter membrane protein, CUT2 family [K10440]
* Acry_1138: monosaccharide ABC transporter membrane protein, CUT2 family [K10440]
* Acry_2782: monosaccharide ABC transporter membrane protein, CUT2 family [K10440]
* Acry_2593: monosaccharide ABC transporter membrane protein, CUT2 family [K10440]
* Acry_1072: monosaccharide ABC transporter membrane protein, CUT2 family [K10440]
* Acry_1071: monosaccharide ABC transporter membrane protein, CUT2 family / monosaccharide ABC transporter ATP-binding protein, CUT2 family [K10440]
* Acry_1593: monosaccharide ABC transporter ATP-binding protein, CUT2 family [K10441; EC 7.5.2.7]
* Acry_0504: monosaccharide ABC transporter ATP-binding protein, CUT2 family [K10441; EC 7.5.2.7]
* Acry_1140: monosaccharide ABC transporter ATP-binding protein, CUT2 family [K10441; EC 7.5.2.7]
* Acry_2781: monosaccharide ABC transporter ATP-binding protein, CUT2 family [K10441; EC 7.5.2.7]
* Acry_2594: monosaccharide ABC transporter ATP-binding protein, CUT2 family [K10441; EC 7.5.2.7]
* Acry_1854: monosaccharide ABC transporter ATP-binding protein, CUT2 family [K10441; EC 7.5.2.7]
* Acry_2239: monosaccharide ABC transporter substrate-binding protein, CUT2 family [K23508]
* Acry_2216: monosaccharide ABC transporter substrate-binding protein, CUT2 family [K23508]
* Acry_2237: monosaccharide ABC transporter membrane protein, CUT2 family [K23509]
* Acry_2214: monosaccharide ABC transporter membrane protein, CUT2 family [K23509]
* Acry_2236: monosaccharide ABC transporter membrane protein, CUT2 family [K23509]
* Acry_2213: monosaccharide ABC transporter membrane protein, CUT2 family [K23509]
* Acry_2238: monosaccharide ABC transporter ATP-binding protein, CUT2 family [K10820; EC 7.5.2.9]
* Acry_2215: monosaccharide ABC transporter ATP-binding protein, CUT2 family [K10820; EC 7.5.2.9]
* Acry_1973: monosaccharide ABC transporter substrate-binding protein, CUT2 family [K10543]
* Acry_1971: Monosaccharide-transporting ATPase [K10544]
* Acry_1972: monosaccharide ABC transporter ATP-binding protein, CUT2 family [K10545; EC 7.5.2.10]
* Acry_2605: ribose-binding protein / mannose-binding protein / fructose-binding protein [K10552]
* Acry_2606: ribose ABC transporter membrane protein / fructose ABC transporter membrane protein / mannose ABC transporter membrane protein [K10553]
* Acry_2607: mannose ABC transporter ATP-binding protein / ribose ABC transporter ATP-binding protein / fructose ABC transporter ATP-binding protein [K10554]
* Acry_1600: monosaccharide ABC transporter ATP-binding protein, CUT2 family [K10554]
* Acry_2985: monosaccharide ABC transporter substrate-binding protein, CUT2 family [K10559]
* Acry_2983: monosaccharide ABC transporter membrane protein, CUT2 family [K10560]
* Acry_2982: monosaccharide ABC transporter membrane protein, CUT2 family [K10561]
* Acry_2984: monosaccharide ABC transporter ATP-binding protein, CUT2 family [K10562; EC 7.5.2.-]
* Acry_1062: monosaccharide ABC transporter substrate-binding protein, CUT2 family [K17202]
* Acry_1063: monosaccharide ABC transporter membrane protein, CUT2 family [K17203]
* Acry_1064: monosaccharide ABC transporter ATP-binding protein, CUT2 family [K17204]
* Acry_3003: carbohydrate ABC transporter substrate-binding protein, CUT1 family [K05813]
* Acry_3002: carbohydrate ABC transporter membrane protein 1, CUT1 family [K05814]
* Acry_3001: carbohydrate ABC transporter membrane protein 2, CUT1 family [K05815]
* Acry_3000: carbohydrate ABC transporter ATP-binding protein, CUT1 family [K05816; EC 7.6.2.10]
* Acry_1915: phosphate ABC transporter substrate-binding protein, PhoT family [K02040]
* Acry_1916: phosphate ABC transporter membrane protein 1, PhoT family [K02037]
* Acry_1917: phosphate ABC transporter membrane protein 2, PhoT family [K02038]
* Acry_2949: phosphate ABC transporter ATP-binding protein, PhoT family [K02036; EC 7.3.2.1]
* Acry_2930: amino acid/amide ABC transporter substrate-binding protein, HAAT family [K01999]
* Acry_0482: amino acid/amide ABC transporter substrate-binding protein, HAAT family [K01999]
* Acry_1322: amino acid/amide ABC transporter substrate-binding protein, HAAT family [K01999]
* Acry_0360: amino acid/amide ABC transporter substrate-binding protein, HAAT family [K01999]
* Acry_3096: amino acid/amide ABC transporter substrate-binding protein, HAAT family [K01999]
* Acry_1866: amino acid/amide ABC transporter substrate-binding protein, HAAT family [K01999]
* Acry_2866: amino acid/amide ABC transporter substrate-binding protein, HAAT family [K01999]
* Acry_1052: amino acid/amide ABC transporter substrate-binding protein, HAAT family [K01999]
* Acry_2205: amino acid/amide ABC transporter substrate-binding protein, HAAT family [K01999]
* Acry_3460: amino acid/amide ABC transporter substrate-binding protein, HAAT family [K01999]
* Acry_2931: amino acid/amide ABC transporter membrane protein 1, HAAT family [K01997]
* Acry_0483: amino acid/amide ABC transporter membrane protein 1, HAAT family [K01997]
* Acry_2204: amino acid/amide ABC transporter membrane protein 1, HAAT family [K01997]
* Acry_0359: amino acid/amide ABC transporter membrane protein 1, HAAT family [K01997]
* Acry_1865: amino acid/amide ABC transporter membrane protein 1, HAAT family [K01997]
* Acry_3095: amino acid/amide ABC transporter membrane protein 1, HAAT family [K01997]
* Acry_1051: amino acid/amide ABC transporter membrane protein 1, HAAT family [K01997]
* Acry_3459: amino acid/amide ABC transporter membrane protein 1, HAAT family [K01997]
* Acry_1864: amino acid/amide ABC transporter membrane protein 2, HAAT family / amino acid/amide ABC transporter ATP-binding protein 1, HAAT family [K01995, K01998]
* Acry_3094: amino acid/amide ABC transporter ATP-binding protein 1, HAAT family / amino acid/amide ABC transporter membrane protein 2, HAAT family [K01995, K01998]
* Acry_1050: amino acid/amide ABC transporter membrane protein 2, HAAT family [K01998]
* Acry_2203: amino acid/amide ABC transporter membrane protein 2, HAAT family [K01998]
* Acry_0358: amino acid/amide ABC transporter membrane protein 2, HAAT family [K01998]
* Acry_0484: amino acid/amide ABC transporter membrane protein 2, HAAT family [K01998]
* Acry_2932: amino acid/amide ABC transporter membrane protein 2, HAAT family [K01998]
* Acry_3458: amino acid/amide ABC transporter membrane protein 2, HAAT family [K01998]
* Acry_2928: amino acid/amide ABC transporter ATP-binding protein 1, HAAT family [K01995]
* Acry_1049: amino acid/amide ABC transporter ATP-binding protein 1, HAAT family [K01995]
* Acry_2202: amino acid/amide ABC transporter ATP-binding protein 1, HAAT family [K01995]
* Acry_3457: amino acid/amide ABC transporter ATP-binding protein 1, HAAT family [K01995]
* Acry_0357: amino acid/amide ABC transporter ATP-binding protein 1, HAAT family [K01995]
* Acry_0356: amino acid/amide ABC transporter ATP-binding protein 2, HAAT family [K01996]
* Acry_3093: amino acid/amide ABC transporter ATP-binding protein 2, HAAT family [K01996]
* Acry_1048: amino acid/amide ABC transporter ATP-binding protein 2, HAAT family [K01996]
* Acry_1863: amino acid/amide ABC transporter ATP-binding protein 2, HAAT family [K01996]
* Acry_2929: amino acid/amide ABC transporter ATP-binding protein 2, HAAT family [K01996]
* Acry_3456: amino acid/amide ABC transporter ATP-binding protein 2, HAAT family [K01996]
* Acry_2201: amino acid/amide ABC transporter ATP-binding protein 2, HAAT family [K01996]
* Acry_0741: ABC-2 type transporter [K09690]
* Acry_0742: ABC transporter related protein [K09691; EC 7.5.2.14]
* Acry_0940: lipoprotein releasing system, transmembrane protein, LolC/E family [K09808]
* Acry_0941: ABC transporter related protein [K09810; EC 7.6.2.-]
* Acry_2852: heme exporter protein CcmC [K02195]
* Acry_0214: cytochrome c-type biogenesis protein CcmB [K02194]
* Acry_0213: heme exporter protein CcmA [K02193; EC 7.6.2.5]
* Acry_2628: permease YjgP/YjgQ family protein [K07091]
* Acry_2627: permease YjgP/YjgQ family protein [K11720]
* Acry_1673: ABC transporter related protein [K06861; EC 7.5.2.5]
* Acry_3083: protein of unknown function DUF214 [K09811]
* Acry_3084: cell division ATP-binding protein FtsE [K09812]
* Acry_0588: ABC transporter related protein [K11085; EC 7.5.2.6]
* Acry_1898: ABC transporter related protein [K11004]
* Acry_1975: ABC transporter related protein [K24821]
* Acry_0553: ABC transporter, transmembrane region, type 1 [K16012]
* Acry_1636: Beta tubulin, autoregulation binding site [K16012]
* Acry_0554: ABC transporter, transmembrane region, type 1 [K16013]
* Acry_1637: ABC transporter, transmembrane region, type 1 [K16013]
* Acry_0306: ABC transporter related protein [K05685; EC 7.6.2.-]
* Acry_0559: ABC transporter domain protein [K02471]
* Acry_1219: ABC transporter domain protein [K02471]
